evm.TU.supercontig_21.159 targets
Carica papaya, PlantRegMap

Method: promoter motif matches that lie in conserved elements or pass the FunTFBS conservation filter

Targets with a functional binding site (FunTFBS) (10):
evm.TU.supercontig_128.39, evm.TU.supercontig_1467.3, evm.TU.supercontig_168.2, evm.TU.supercontig_180.9, evm.TU.supercontig_19.77, evm.TU.supercontig_210.7, evm.TU.supercontig_352.5, evm.TU.supercontig_9.7, evm.TU.supercontig_92.5, gevm.TU.contig_27573.2

Targets with a motif in a conserved element (49):
evm.TU.supercontig_579.3, evm.TU.contig_29749, evm.TU.supercontig_184.33, evm.TU.supercontig_198.8, evm.TU.supercontig_215.1, evm.TU.supercontig_264.17, evm.TU.supercontig_10.173, evm.TU.supercontig_245.13, evm.TU.supercontig_204.1, evm.TU.supercontig_53.37, evm.TU.supercontig_114.41, evm.TU.supercontig_11.77, evm.TU.supercontig_115.30, evm.TU.supercontig_13.8, evm.TU.supercontig_77.1, evm.TU.supercontig_42.131, evm.TU.supercontig_681.1, evm.TU.supercontig_36.195, evm.TU.supercontig_4.150, evm.TU.supercontig_19.55, evm.TU.supercontig_435.5, evm.TU.supercontig_12.305, evm.TU.supercontig_1188.1, evm.TU.supercontig_7.36, evm.TU.supercontig_226.2,
evm.TU.supercontig_254.1, evm.TU.supercontig_7.244, evm.TU.supercontig_21.182, evm.TU.supercontig_211.3, evm.TU.supercontig_28.103, evm.TU.supercontig_18.166, evm.TU.supercontig_66.84, evm.TU.supercontig_49.24, evm.TU.supercontig_187.22, evm.TU.supercontig_21.7, evm.TU.supercontig_371.4, evm.TU.supercontig_49.25, evm.TU.supercontig_5.305, evm.TU.supercontig_106.58, evm.TU.supercontig_42.41, evm.TU.supercontig_135.36, evm.TU.supercontig_212.3, evm.TU.supercontig_136.77, evm.TU.supercontig_81.157, evm.TU.supercontig_111.5, evm.TU.supercontig_5.173, evm.TU.supercontig_263.26, gevm.TU.contig_29544.2, evm.TU.supercontig_195.31
